NAD biosynthesis I (from aspartate)

Organism: Jatropha curcas
Source: Plant Reactome R-JCU-1119384

Inferred computationally, by protein orthology, from the curated rice pathway; names of forms and residue numbers follow that pathway's proteins.

Parent pathway: Cofactor biosyntheses

Steps, following the curated links (steps without a link are placed after those that make their inputs):

Step 1: O2+L-aspartate->H2O2+iminoaspartate
Equation: L-Asp [cytosol] + O2 [cytosol] => iminoaspartate [cytoplasm] + H2O2 [cytosol]
Enzyme or catalyst: JcCB0121691.10 [cytosol], oxidoreductase activity, acting on the CH-NH2 group of donors, oxygen as acceptor (EC 1.4.3)
Where:
  L-Asp = L-aspartate(1-)
  iminoaspartate = iminoaspartic acid
Next: step 2

Step 2: iminoaspartate+dihydroxy-acetone-phosphate->quinolinate+H2O+phosphate
Equation: iminoaspartate [cytoplasm] + DHAP [cytosol] => 2 H2O [cytosol] + Pi [cytosol] + QUIN [cytosol]
Enzyme or catalyst: JcCB0218961.10 [cytosol], quinolinate synthetase A activity
Where:
  DHAP = glycerone phosphate(2-)
  QUIN = quinolinate(2-)
Next: step 3

Step 3: Nicotinate-nucleotide pyrophosphorylase (carboxylating)
Equation: PRPP + QUIN => CO2 + PPi + NAMN
Takes place in: cytosol
Enzyme or catalyst: Homologues of nicotinate-nucleotide pyrophosphorylase (LOC_OS09G38060.1), nicotinate-nucleotide diphosphorylase (carboxylating) activity (EC 2.4.2.19)
Where:
  PRPP = 5-O-phosphonato-alpha-D-ribofuranosyl diphosphate(5-)
  NAMN = nicotinate D-ribonucleotide(2-)
  Homologues of nicotinate-nucleotide pyrophosphorylase (LOC_OS09G38060.1) = any of JcCA0127661.10, JcCA0269021.10

Step 4: NAD(+) synthetase (glutamine-hydrolysing)
Equation: ATP + H2O + L-Gln + NAAD => AMP + L-Glu + NAD+ + PPi
Takes place in: cytosol
Enzyme or catalyst: Homologues of glutamine-dependent NAD (LOC_OS07G07260.1), NAD+ synthase (glutamine-hydrolyzing) activity (EC 6.3.5.1)
Where:
  L-Gln = L-glutamine zwitterion
  NAAD = deamido-NAD(2-)
  L-Glu = L-glutamate(1-)
  Homologues of glutamine-dependent NAD (LOC_OS07G07260.1) = any of JcCB0139821.10, JcCA0249491.10, JcCB0317451.10

Participating genes (7): JcCA0127661.10, JcCA0249491.10, JcCA0269021.10, JcCB0121691.10, JcCB0139821.10, JcCB0218961.10, JcCB0317451.10